One subsystem of EMBL GEMs Halomonas anticariensis FP35 DSM 16096, a genome-scale metabolic model of Halomonas anticariensis FP35 DSM 16096: 5 reactions and 3 genes.
The model file names no subsystems; reactions are grouped by the subsystem or pathway that their identifiers have in BiGG, VMH, KEGG or MetaCyc, so a group may be only a fragment of its pathway.

1. Nicotinate-mononucleotide adenylyltransferase, EC 6.3.5.1
   ATP + Deamino-NAD+ + L-Glutamine + H2O -> AMP + L-Glutamate + H+ + NAD+ + Diphosphate  (cytosol)
   Genes: WP_016419141.1

2. Nicotinamide ribonucleotide phosphohydrolase, EC 3.1.3.5
   H2O + NMN -> Phosphate + N Ribosylnicotinamide C11H15N2O5  (cytosol)
   Genes: WP_016416768.1 or WP_027947542.1

3. Purine nucleoside phosphorylase, EC 2.4.2.1
   Phosphate + N Ribosylnicotinamide C11H15N2O5 <-> H+ + Nicotinamide + Alpha-D-Ribose 1-phosphate  (cytosol)

4. Nicotinate D-ribonucleotide synthase (ATP), EC 2.7.1.173
   ATP + Nicotinate D-ribonucleoside -> ADP + H+ + Nicotinate D-ribonucleotide  (cytosol)
   Genes: WP_016416768.1 or WP_027947542.1

5. 5'-nucleotidase, EC 3.1.3.5
   H2O + Nicotinate D-ribonucleotide -> Phosphate + Nicotinate D-ribonucleoside  (cytosol)

Subsystem: NAD Metabolism